DUMP biosynthesis in Microbulbifer thermotolerans

Class: Pyrimidine metabolism. Proteins placed by automatic annotation (unreviewed entries).

Sub-pathway: dUMP from dCTP (dUTP route)
Step 1 of 2: dCTP deaminase (EC 3.5.4.13). Genes: dcd (A3224_05360, A0A143HLE7)
  dCTP + H2O + H(+) = dUTP + NH4(+) [RHEA:22680]
